Glycolysis in Thioclava atlantica

Class: Carbohydrate degradation. Proteins placed by automatic annotation (unreviewed entries).

Sub-pathway: D-glyceraldehyde 3-phosphate and glycerone phosphate from D-glucose
Step 2 of 4: glucose-6-phosphate isomerase (EC 5.3.1.9). Genes: pgi (DW2_17280, A0A085TS95)
  alpha-D-glucose 6-phosphate = beta-D-fructose 6-phosphate [RHEA:11816]
Step 4 of 4: fructose-bisphosphate aldolase (EC 4.1.2.13). Genes: DW2_17657 (A0A085TS29)
  beta-D-fructose 1,6-bisphosphate = D-glyceraldehyde 3-phosphate + dihydroxyacetone phosphate [RHEA:14729]

Sub-pathway: D-glyceraldehyde 3-phosphate from glycerone phosphate
Step 1 of 1: triose-phosphate isomerase (EC 5.3.1.1). Genes: tpiA (DW2_10734, A0A085TWD7)
  D-glyceraldehyde 3-phosphate = dihydroxyacetone phosphate [RHEA:18585]

Sub-pathway: pyruvate from D-glyceraldehyde 3-phosphate
Step 2 of 5: phosphoglycerate kinase (EC 2.7.2.3). Genes: pgk (DW2_03374, A0A085U020)
  (2R)-3-phosphoglycerate + ATP = (2R)-3-phospho-glyceroyl phosphate + ADP [RHEA:14801]
Step 3 of 5: phosphoglycerate mutase (2,3-diphosphoglycerate-dependent) (EC 5.4.2.11); phosphoglycerate mutase (2,3-diphosphoglycerate-independent) (EC 5.4.2.12). Genes: gpmI (DW2_09266, A0A085TWQ6)
  (2R)-2-phosphoglycerate = (2R)-3-phosphoglycerate [RHEA:15901]
Step 4 of 5: phosphopyruvate hydratase (EC 4.2.1.11). Genes: eno (DW2_11885, A0A085TV03)
  (2R)-2-phosphoglycerate = phosphoenolpyruvate + H2O [RHEA:10164]
Step 5 of 5: pyruvate kinase (EC 2.7.1.40). Genes: DW2_05045 (A0A085TZ21)
  pyruvate + ATP = phosphoenolpyruvate + ADP + H(+) [RHEA:18157]

Not placed at a step:
Other members. Genes: DW2_03384 (A0A085U022)
